A KEGG organism pathway
Organism: Streptomyces mirabilis (Prokaryotes > Bacteria > Actinomycetota > Streptomyces)
Genes are placed on KEGG's reference pathway by orthology. The organism may not use every step.
Only part of this genome's gene assignments is listed here.

Reactions
- 2,3-Dihydroxybenzoate => Enterochelin. 6 ATP + 3 2,3-Dihydroxybenzoate + 3 L-Serine <=> Enterochelin + 6 AMP + 6 Diphosphate (R07644, EC 6.3.2.14). Catalysed by enterobactin synthetase component D / holo-[acyl-carrier protein] synthase: SMIR_01785; L-serine---[L-seryl-carrier protein] ligase: SMIR_16720.

Name of this pathway: Biosynthesis of siderophore group nonribosomal peptides - Streptomyces mirabilis
KEGG pathway smib01053
Class: Metabolism > Metabolism of terpenoids and polyketides
